A KEGG organism pathway
Organism: Plasmodium gaboni (Eukaryotes > Protists > Alveolates > Apicomplexans)
Genes are placed on KEGG's reference pathway by orthology. The organism may not use every step.
Only part of this genome's gene assignments is listed here.

Reactions
  2-Aminoethylphosphonate => CMP-2-aminoethylphosphonate. CTP + 2-Aminoethylphosphonate <=> Diphosphate + CMP-2-aminoethylphosphonate (R04247, EC 2.7.7.14). Catalysed by ethanolamine-phosphate cytidylyltransferase: PGSY75_1347700.
  CMP-2-aminoethylphosphonate => Diacylglyceryl-2-aminoethylphosphonate. CMP-2-aminoethylphosphonate + 1,2-Diacyl-sn-glycerol <=> CMP + Diacylglyceryl-2-aminoethylphosphonate (R04920, EC 2.7.8.1). Catalysed by ethanolaminephosphotransferase: PGSY75_0628300.
  N-Trimethyl-2-aminoethylphosphonate => CMP-N-trimethyl-2-aminoethylphosphonate. CTP + N-Trimethyl-2-aminoethylphosphonate <=> Diphosphate + CMP-N-trimethyl-2-aminoethylphosphonate (R02590, EC 2.7.7.15). Catalysed by choline-phosphate cytidylyltransferase: PGSY75_1316600.

The pathway described above: Phosphonate and phosphinate metabolism - Plasmodium gaboni
KEGG pathway pgab00440
Class: Metabolism > Metabolism of other amino acids
